# Bacterial secretion system - Fusobacterium canifelinum
KEGG pathway fci03070
Organism: Fusobacterium canifelinum (Prokaryotes > Bacteria > Fusobacteriota > Fusobacterium)
Genes are placed on KEGG's reference pathway by orthology. The organism may not use every step.
Class: Environmental Information Processing > Membrane transport

Genes
- I6I83_05215: TolC family protein [K12340]
- secD (I6I83_08175): protein translocase subunit SecD [K03072]
- secF (I6I83_08170): protein translocase subunit SecF [K03074]
- secE (I6I83_00555): preprotein translocase subunit SecE [K03073]
- secG (I6I83_09050): preprotein translocase subunit SecG [K03075]
- secY (I6I83_02670): preprotein translocase subunit SecY [K03076]
- yajC (I6I83_04865): preprotein translocase subunit YajC [K03210]
- I6I83_01060: membrane protein insertase YidC [K03217]
- secA (I6I83_02255): preprotein translocase subunit SecA [K03070; EC 7.4.2.8]
- ftsY (I6I83_06185): signal recognition particle-docking protein FtsY [K03110]
- ffh (I6I83_10000): signal recognition particle protein [K03106; EC 3.6.5.4]
